Organism: Oleiphilus messinensis. Proteins placed by automatic annotation (unreviewed entries).

Sub-pathway: malonyl-CoA from acetyl-CoA
Step 1 of 1: acetyl-CoA carboxytransferase (EC 2.1.3.15); biotin carboxylase (EC 6.3.4.14). Genes: OLMES_3771 (A0A1Y0IB92)
  N(6)-carboxybiotinyl-L-lysyl-[protein] + acetyl-CoA = N(6)-biotinyl-L-lysyl-[protein] + malonyl-CoA [RHEA:54728]
  N(6)-biotinyl-L-lysyl-[protein] + hydrogencarbonate + ATP = N(6)-carboxybiotinyl-L-lysyl-[protein] + ADP + phosphate + H(+) [RHEA:13501]

Pathway: malonyl-CoA biosynthesis (lipid metabolism) in Oleiphilus messinensis.
